DTTP biosynthesis in Acinetobacter bouvetii DSM 14964 = CIP 107468

Class: Pyrimidine metabolism. Proteins placed by automatic annotation (unreviewed entries).

Member: thymidylate synthase (EC 2.1.1.45). Genes: thyA (F941_00446, N9CE02)
  dUMP + (6R)-5,10-methylene-5,6,7,8-tetrahydrofolate = 7,8-dihydrofolate + dTMP [RHEA:12104]
